Thiamine diphosphate biosynthesis in Arthrobacter terricola

Class: Cofactor biosynthesis. Proteins placed by automatic annotation (unreviewed entries).

Sub-pathway: 4-amino-2-methyl-5-diphosphomethylpyrimidine from 5-amino-1-(5-phospho-D-ribosyl)imidazole
Step 2 of 3: hydroxymethylpyrimidine kinase (EC 2.7.1.49); phosphooxymethylpyrimidine kinase (EC 2.7.4.7). Genes: thiD (E1809_04885, A0A4V2ZU80)
  4-amino-5-hydroxymethyl-2-methylpyrimidine + ATP = 4-amino-2-methyl-5-(phosphooxymethyl)pyrimidine + ADP + H(+) [RHEA:23096]
  4-amino-2-methyl-5-(phosphooxymethyl)pyrimidine + ATP = 4-amino-2-methyl-5-(diphosphooxymethyl)pyrimidine + ADP [RHEA:19893]

Sub-pathway: thiamine phosphate from 4-amino-2-methyl-5-diphosphomethylpyrimidine and 4-methyl-5-(2-phosphoethyl)-thiazole
Step 1 of 1: thiamine phosphate synthase (EC 2.5.1.3). Genes: thiE (E1809_16435, A0A4R5KDS1)
  2-[(2R,5Z)-2-carboxy-4-methylthiazol-5(2H)-ylidene]ethyl phosphate + 4-amino-2-methyl-5-(diphosphooxymethyl)pyrimidine + 2 H(+) = thiamine phosphate + CO2 + diphosphate [RHEA:47844]
  4-methyl-5-(2-phosphooxyethyl)-thiazole + 4-amino-2-methyl-5-(diphosphooxymethyl)pyrimidine + H(+) = thiamine phosphate + diphosphate [RHEA:22328]
  2-(2-carboxy-4-methylthiazol-5-yl)ethyl phosphate + 4-amino-2-methyl-5-(diphosphooxymethyl)pyrimidine + 2 H(+) = thiamine phosphate + CO2 + diphosphate [RHEA:47848]

Sub-pathway: thiamine diphosphate from thiamine phosphate
Step 1 of 1: thiamine-phosphate kinase (EC 2.7.4.16). Genes: thiL (E1809_11610, A0A4R5KJI8)
  thiamine phosphate + ATP = thiamine diphosphate + ADP [RHEA:15913]

Not placed at a step:
Member: glycine oxidase (EC 1.4.3.19). Genes: thiO (E1809_16440, A0A4R5KCZ7)
  glycine + O2 + H2O = glyoxylate + H2O2 + NH4(+) [RHEA:11532]
Member: phosphomethylpyrimidine synthase (EC 4.1.99.17). Genes: thiC (E1809_11515, A0A4R5KJP1)
  5-amino-1-(5-phospho-beta-D-ribosyl)imidazole + S-adenosyl-L-methionine = 4-amino-2-methyl-5-(phosphooxymethyl)pyrimidine + CO + 5'-deoxyadenosine + formate + L-methionine + 3 H(+) [RHEA:24840]
Member: thiazole synthase (EC 2.8.1.10). Genes: thiG (E1809_16450, A0A4R5KEH9)
  [ThiS sulfur-carrier protein]-C-terminal-Gly-aminoethanethioate + 2-iminoacetate + 1-deoxy-D-xylulose 5-phosphate = [ThiS sulfur-carrier protein]-C-terminal Gly-Gly + 2-[(2R,5Z)-2-carboxy-4-methylthiazol-5(2H)-ylidene]ethyl phosphate + 2 H2O + H(+) [RHEA:26297]
